Organism: Rattus norvegicus (translated from human by orthology)

Regulation collected from pathway and interaction resources:
1. A6JJR8 inhibits [this gene product] [HINT, HPRD, InnateDB, IntAct, Lit-BM-17, PhosphoPoint, SPIKE, SignaLink3; PMID 11359773, 27880917, 33961781, 11489891, 14586399, 12794087, 20936779, 26186194, 23926106]
2. D4A5V8 acts on [this gene product] [HINT, HPRD, HuRI, InnateDB, IntAct, PhosphoPoint; PMID 11359773, 14699111, 27880917, 32707033, 33961781, 32296183]
3. Mapk1 activates [this gene product] [HINT, HPRD, HPRD-phos, InnateDB, Kinexus, PhosphoNetworks, PhosphoPoint, PhosphoSite, SIGNOR, Wang, dbPTM, iPTMnet, phosphoELM; PMID 11359773, 11489891, 12794087, 15689616]
4. Mapk8 acts on [this gene product] [HINT, HPRD, HuRI, InnateDB, PhosphoPoint; PMID 26988444, 33961781, 11489891, 11359773]
5. Mapk11 acts on [this gene product] [HPRD, PhosphoPoint; PMID 11359773]
6. Foxp3 regulates transcription of [this gene product] [HTRIdb; PMID 20554955]

Target: A6IMD6
Identifier: A6IMD6